# Cutin, suberine and wax biosynthesis - Nocardia gipuzkoensis
KEGG pathway ngp00073
Organism: Nocardia gipuzkoensis (Prokaryotes > Bacteria > Actinomycetota > Nocardia)
Projected from a reference pathway through KEGG orthologs, so not all of it need apply to this organism.
Only part of this genome's gene assignments is listed here.
Class: Metabolism > Lipid metabolism

[Reactions]
Long-chain acyl-CoA + Primary alcohol => Wax ester. Long-chain acyl-CoA + Long-chain alcohol <=> CoA + Wax ester (R13459, EC 2.3.1.75). Catalysed by wax synthase / diacylglycerol O-acyltransferase: LTT66_01060, LTT66_03725, LTT66_11310, LTT66_19900, LTT66_28480, LTT66_32235, LTT66_32440.
Long-chain acyl-CoA => Long-chain alcohol. Long-chain acyl-CoA + 2 NADPH + 2 H+ <=> Long-chain alcohol + 2 NADP+ + CoA (R10104, EC 1.2.1.84). Catalysed by alcohol-forming fatty acyl-CoA reductase: LTT66_36090.
